Organism: Pseudoxanthomonas suwonensis. Proteins placed by automatic annotation (unreviewed entries).

Sub-pathway: UDP from UMP (UMPK route)
Step 1 of 1: UMP kinase (EC 2.7.4.22). Genes: pyrH (WQ53_12775, A0A0E3UP43)
  UMP + ATP = UDP + ADP [RHEA:24400]

Sub-pathway: CTP from UDP
Step 2 of 2: CTP synthase (glutamine hydrolyzing) (EC 6.3.4.2). Genes: pyrG (WQ53_12715, A0A0E3Z2M8)
  UTP + L-glutamine + ATP + H2O = CTP + L-glutamate + ADP + phosphate + 2 H(+) [RHEA:26426]
  UTP + NH4(+) + ATP = CTP + ADP + phosphate + 2 H(+) [RHEA:16597]
  L-glutamine + H2O = L-glutamate + NH4(+) [RHEA:15889]

Pathway: CTP biosynthesis via de novo pathway (pyrimidine metabolism) in Pseudoxanthomonas suwonensis.
